Biotin biosynthesis in Aurantibacillus circumpalustris Swamp196

Genome GCF_029625215.1 (Bacteroidota); 6 of 8 orthologous groups present.

- UbiE, Ubiquinone/menaquinone biosynthesis C-methylase UbiE/MenG (COG2226): P2086_RS02130 (WP_317898783.1, 243 aa), P2086_RS03310 (WP_317899012.1, 209 aa), P2086_RS04955 (WP_317899331.1, 265 aa), P2086_RS05810 (WP_317899499.1, 297 aa), P2086_RS05840 (WP_317899505.1, 286 aa), P2086_RS05900 (WP_317899517.1, 251 aa), P2086_RS06295 (WP_317899594.1, 218 aa), P2086_RS07165 (WP_317899764.1, 256 aa), P2086_RS07795 (WP_317899889.1, 281 aa), P2086_RS09190 (WP_317900155.1, 242 aa), P2086_RS11890 (WP_317896963.1, 232 aa), P2086_RS13545 (WP_317897279.1, 250 aa), P2086_RS13550 (WP_317897280.1, 472 aa), P2086_RS13790 (WP_317897327.1, 230 aa), P2086_RS14600 (WP_317897488.1, 227 aa)
- BioF, 7-keto-8-aminopelargonate synthetase (COG0156; EC 2.3.1.47): P2086_RS01530 (WP_317898663.1, 384 aa), P2086_RS03005 (WP_317898953.1, 381 aa), P2086_RS04820 (WP_317899304.1, 395 aa), P2086_RS09710 (WP_317896541.1, 421 aa), P2086_RS16435 (WP_317897846.1, 433 aa)
- BioA, Adenosylmethionine-8-amino-7-oxononanoate aminotransferase (COG0161; EC 2.6.1.62): P2086_RS03015 (WP_317898955.1, 424 aa)
- BioD, Dethiobiotin synthetase (COG0132; EC 6.3.3.3): P2086_RS03010 (WP_317898954.1, 208 aa)
- BioB, Biotin synthase (COG0502; EC 2.8.1.6): P2086_RS03000 (WP_317900243.1, 330 aa)
- BirA2, Biotin-protein ligase (COG0340; EC 6.3.4.15): P2086_RS10410 (WP_317896678.1, 252 aa)
Not found in this genome: CypX (COG2124), BioW (COG1424)
